Folate Metabolism in Bacillus oceanisediminis 2691
Subsystem of EMBL GEMs Bacillus oceanisediminis 2691, a genome-scale metabolic model of Bacillus oceanisediminis 2691. It holds 11 reactions and 13 genes.
The model file names no subsystems; reactions are grouped by the subsystem or pathway that their identifiers have in BiGG, VMH, KEGG or MetaCyc, so a group may be only a fragment of its pathway.

1. Alkaline phosphatase  Dihydroneopterin (AKP1), EC 3.1.3.1
   2-Amino-4-hydroxy-6-(erythro-1,2,3-trihydroxypropyl)dihydropteridine triphosphate + 3 H2O -> Dihydroneopterin + 2 H+ + 3 Phosphate  (cytosol)
   Genes: WP_019380188.1 or WP_019383288.1

2. Dihydrofolate reductase (DHFOR2)
   7,8-Dihydrofolate + NADP+ <-> NADPH + Folate  (cytosol)
   Genes: WP_009332621.1

3. Glycolaldehyde dehydrogenase (GCALDD), EC 1.2.1.21
   Glycolaldehyde + H2O + NAD+ -> Glycolate + 2 H+ + NADH  (cytosol)
   Genes: WP_019379863.1 or WP_019381319.1 or WP_019383154.1

4. 2-amino-4-hydroxy-6-hydroxymethyldihydropteridine diphosphokinase (HPPK)
   ATP + 2 Amino 4 hydroxy 6 hydroxymethyl 7 8 dihydropteridine -> AMP + H+ + 2 Amino 4 hydroxy 6 hydroxymethyl 7 8 dihydropteridine diphosphate  (cytosol)
   Genes: WP_019382060.1

5. Dihydropteroate synthase (FOLD3), EC 2.5.1.15
   4-Aminobenzoate + 2 Amino 4 hydroxy 6 hydroxymethyl 7 8 dihydropteridine diphosphate -> Dihydropteroate + Diphosphate  (cytosol)
   Genes: WP_019382059.1

6. Methylenetetrahydrofolate dehydrogenase (NADP) (MTHFD), EC 1.5.1.5
   5,10-Methylenetetrahydrofolate + NADP+ <-> 5,10-Methenyltetrahydrofolate + NADPH  (cytosol)
   Genes: WP_009332895.1 or WP_019379654.1

7. Methenyltetrahydrofolate cyclohydrolase (MTHFC), EC 3.5.4.9
   H2O + 5,10-Methenyltetrahydrofolate <-> 10-Formyltetrahydrofolate + H+  (cytosol)
   Genes: WP_009332645.1 or WP_009332895.1 or WP_019379654.1

8. Formyltetrahydrofolate deformylase (FTHFD), EC 3.5.1.10
   10-Formyltetrahydrofolate + H2O -> Formate + H+ + 5,6,7,8-Tetrahydrofolate  (cytosol)
   Genes: WP_019382245.1

9. Formate-tetrahydrofolate ligase (FTHFLi), EC 6.3.4.3
   ATP + Formate + 5,6,7,8-Tetrahydrofolate -> 10-Formyltetrahydrofolate + ADP + Phosphate  (cytosol)
   Genes: WP_009332645.1 or WP_019379654.1

10. Methylenetetrahydrofolate dehydrogenase  NAD (MTHFD2i), EC 1.5.1.15
   5,10-Methylenetetrahydrofolate + NAD+ -> 5,10-Methenyltetrahydrofolate + NADH  (cytosol)
   Genes: WP_019379654.1

11. 5 10 methylenetetrahydrofolatereductase  NADPH (MTHFR3), EC 1.5.1.20
   2 H+ + 5,10-Methylenetetrahydrofolate + NADPH -> 5-Methyltetrahydrofolate + NADP+  (cytosol)
   Genes: WP_019379833.1